# Cell cycle > mitosis and meiosis > meiotic recombination > meiotic crossover > RTR Holliday junction dissolution complex > RecQ4A helicase component

Organism: Arabidopsis thaliana
Source: MapMan bin assignment (Mercator4 X4, Ensembl Plants 39)

Genes assigned to this bin (1):
- RECQ4A (DNA helicase (RECQl4A))

Identifier: 13.3.6.5.3.1
Parent bin: Cell cycle > mitosis and meiosis > meiotic recombination > meiotic crossover > RTR Holliday junction dissolution complex
